CTP biosynthesis via de novo pathway in Flagellimonas olearia

Class: Pyrimidine metabolism. Proteins placed by automatic annotation (unreviewed entries).

Sub-pathway: UDP from UMP (UMPK route)
Step 1 of 1: UMP kinase (EC 2.7.4.22). Genes: pyrH (DN53_18205, A0A444VII1)
  UMP + ATP = UDP + ADP [RHEA:24400]

Sub-pathway: CTP from UDP
Step 2 of 2: CTP synthase (glutamine hydrolyzing) (EC 6.3.4.2). Genes: pyrG (DN53_11800, A0A444VL88)
  UTP + L-glutamine + ATP + H2O = CTP + L-glutamate + ADP + phosphate + 2 H(+) [RHEA:26426]
  L-glutamine + H2O = L-glutamate + NH4(+) [RHEA:15889]
  UTP + NH4(+) + ATP = CTP + ADP + phosphate + 2 H(+) [RHEA:16597]
